Organism: Oryza sativa Japonica Group
Source: MapMan bin assignment (MapMan store resource 541)

Genes assigned to this bin (1):
- LOC4336010 (synaptonemal complex protein ZEP1-like)

MapMan bin: Cell division > meiotic recombination > meiotic crossover > class I interference-sensitive crossover pathway > transverse filament protein of synaptonemal complex (ZYP1/ZIP1)
Identifier: 13.3.5.1.4
Parent bin: Cell division > meiotic recombination > meiotic crossover > class I interference-sensitive crossover pathway
